A KEGG organism pathway
Organism: Roseomonas marmotae (Prokaryotes > Bacteria > Alphaproteobacteria > Roseomonas)
Projected from a reference pathway through KEGG orthologs, so not all of it need apply to this organism.
Only part of this genome's gene assignments is listed here.

## Genes
  ligA (IAI58_08120): NAD-dependent DNA ligase LigA [K01972; EC 6.5.1.2]
  IAI58_06830: replicative DNA helicase [K02314; EC 5.6.2.3]
  IAI58_07990: DNA primase [K02316; EC 2.7.7.101]
  polA (IAI58_00375): DNA polymerase I [K02335; EC 2.7.7.7]
  dnaE (IAI58_09830): DNA polymerase III subunit alpha [K02337; EC 2.7.7.7]
  IAI58_04475: DNA polymerase III subunit beta [K02338; EC 2.7.7.7]
  IAI58_00165: DNA polymerase III subunit chi [K02339; EC 2.7.7.7]
  IAI58_03340: DNA polymerase III subunit delta [K02340; EC 2.7.7.7]
  IAI58_11245: DNA polymerase III subunit delta' [K02341; EC 2.7.7.7]
  dnaQ (IAI58_02825): DNA polymerase III subunit epsilon [K02342; EC 2.7.7.7]
  IAI58_17020: hypothetical protein [K02342; EC 2.7.7.7]
  IAI58_22070: 3'-5' exonuclease [K02342; EC 2.7.7.7]
  IAI58_22360: 3'-5' exonuclease [K02342; EC 2.7.7.7]
  IAI58_22860: 3'-5' exonuclease [K02342; EC 2.7.7.7]
  IAI58_04270: DNA polymerase III subunit gamma\/tau [K02343; EC 2.7.7.7]
  ssb (IAI58_11390): single-stranded DNA-binding protein [K03111]
  rnhA (IAI58_15020): ribonuclease HI [K03469; EC 3.1.26.4]
  IAI58_14965: ribonuclease HII [K03470; EC 3.1.26.4]

The pathway described above: DNA replication - Roseomonas marmotae
KEGG pathway rmt03030
Class: Genetic Information Processing > Replication and repair

A complex network of interacting proteins and enzymes is required for DNA replication. Generally, DNA replication follows a multistep enzymatic pathway. At the DNA replication fork, a DNA helicase (DnaB or MCM complex) precedes the DNA synthetic machinery and unwinds the duplex parental DNA in cooperation with the SSB or RPA. On the leading strand, replication occurs continuously in a 5 to 3 direction, whereas on the lagging strand, DNA replication occurs discontinuously by synthesis and joining of short Okazaki fragments. In prokaryotes, the leading strand replication apparatus consists of a DNA polymerase (pol III core), a sliding clamp (beta), and a clamp loader (gamma delta complex). The DNA primase (DnaG) is needed to form RNA primers. Normally, during replication of the lagging-strand DNA template, an RNA primer is removed either by an RNase H or by the 5 to 3 exonuclease activity of DNA pol I, and the DNA ligase joins the Okazaki fragments. In eukaryotes, three DNA polymerases (alpha, delta, and epsilon) have been identified. DNA primase forms a permanent complex with DNA polymerase alpha. PCNA and RFC function as a clamp and a clamp loader. FEN 1 and RNase H1 remove the RNA from the Okazaki fragments and DNA ligase I joins the DNA.
